MapMan bin: Protein biosynthesis > cytosolic ribosome > small subunit (SSU) > SSU proteome > RPS17 component
Species: Galdieria sulphuraria
Database: MapMan bin assignment (Mercator4 X4, Ensembl Plants 39)
Identifier: 17.1.2.1.19
Parent bin: Protein biosynthesis > cytosolic ribosome > small subunit (SSU) > SSU proteome

Genes assigned to this bin (1):
- Gasu_06000 (40S ribosomal protein S17)
